Glycerol degradation via glycerol kinase pathway in Pantoea alhagi

Class: Polyol metabolism. Proteins placed by automatic annotation (unreviewed entries).

Sub-pathway: sn-glycerol 3-phosphate from glycerol
Step 1 of 1: glycerol kinase (EC 2.7.1.30). Genes: glpK (B1H58_08245, A0A1W6BAZ6)
  glycerol + ATP = sn-glycerol 3-phosphate + ADP + H(+) [RHEA:21644]
